A KEGG organism pathway
Organism: Frankia casuarinae (Prokaryotes > Bacteria > Actinomycetota > Frankia)
The steps and any description are KEGG's general ones. This genome's genes are matched to them by orthology.

## Genes
Francci3_3020: anthranilate synthase, component I [K01657; EC 4.1.3.27]
Francci3_3084: 3-deoxy-D-arabinoheptulosonate-7-phosphate synthase [K01626; EC 2.5.1.54]
Francci3_3284: two component transcriptional regulator, winged helix family [K07667]
Francci3_3288: two component transcriptional regulator, winged helix family [K07667]
Francci3_0181: glutamate decarboxylase [K01580; EC 4.1.1.15]
Francci3_0036: hypothetical protein [K07344]
Francci3_0380: amino acid/amide ABC transporter substrate-binding protein, HAAT family [K01999]
Francci3_0341: amino acid/amide ABC transporter substrate-binding protein, HAAT family [K01999]
Francci3_0640: amino acid/amide ABC transporter substrate-binding protein, HAAT family [K01999]
Francci3_0852: amino acid/amide ABC transporter substrate-binding protein, HAAT family [K01999]
Francci3_1619: amino acid/amide ABC transporter substrate-binding protein, HAAT family [K01999]
Francci3_1620: amino acid/amide ABC transporter substrate-binding protein, HAAT family [K01999]
Francci3_2827: amino acid/amide ABC transporter substrate-binding protein, HAAT family [K01999]
Francci3_4269: amino acid/amide ABC transporter substrate-binding protein, HAAT family [K01999]
Francci3_3455: amino acid/amide ABC transporter substrate-binding protein, HAAT family [K01999]
Francci3_0381: amino acid/amide ABC transporter membrane protein 2, HAAT family / amino acid/amide ABC transporter membrane protein 1, HAAT family [K01997, K01998]
Francci3_0342: amino acid/amide ABC transporter membrane protein 1, HAAT family [K01997]
Francci3_0855: amino acid/amide ABC transporter membrane protein 1, HAAT family / amino acid/amide ABC transporter membrane protein 2, HAAT family [K01997, K01998]
Francci3_0343: amino acid/amide ABC transporter membrane protein 2, HAAT family [K01998]
Francci3_0382: amino acid/amide ABC transporter ATP-binding protein 1, HAAT family / amino acid/amide ABC transporter ATP-binding protein 2, HAAT family [K01995, K01996]
Francci3_0344: amino acid/amide ABC transporter ATP-binding protein 1, HAAT family [K01995]
Francci3_0854: amino acid/amide ABC transporter ATP-binding protein 1, HAAT family [K01995]
Francci3_0853: amino acid/amide ABC transporter ATP-binding protein 2, HAAT family [K01996]
Francci3_0345: amino acid/amide ABC transporter ATP-binding protein 2, HAAT family [K01996]
Francci3_3097: AMP-dependent synthetase and ligase [K01897; EC 6.2.1.3]
Francci3_1932: AMP-dependent synthetase and ligase [K01897; EC 6.2.1.3]
Francci3_3272: AMP-dependent synthetase and ligase [K01897; EC 6.2.1.3]
Francci3_4286: transcriptional regulator, Crp/Fnr family [K10914]
Francci3_2741: cyclic nucleotide-binding domain (cNMP-BD) protein [K10914]
Francci3_3629: transcriptional regulator, Crp/Fnr family [K10914]
Francci3_4499: cyclic nucleotide-binding domain (cNMP-BD) protein [K10914]
Francci3_2146: CMP/dCMP deaminase, zinc-binding [K11752; EC 3.5.4.26, 1.1.1.193]
Francci3_2115: extracellular solute-binding protein, family 5 [K02035]
Francci3_2767: extracellular solute-binding protein, family 5 [K02035]
Francci3_1641: extracellular solute-binding protein, family 5 [K02035]
Francci3_0186: binding-protein-dependent transport systems inner membrane component [K02033]
Francci3_2766: binding-protein-dependent transport systems inner membrane component [K02033]
Francci3_2116: binding-protein-dependent transport systems inner membrane component [K02033]
Francci3_2418: binding-protein-dependent transport systems inner membrane component [K02033]
Francci3_2417: binding-protein-dependent transport systems inner membrane component [K02034]
Francci3_2117: binding-protein-dependent transport systems inner membrane component [K02034]
Francci3_2765: binding-protein-dependent transport systems inner membrane component [K02034]
Francci3_0187: ABC transporter related [K02031]
Francci3_2118: Oligopeptide/dipeptide ABC transporter, ATP-binding protein-like [K02031]
Francci3_2416: ABC transporter related [K02031]
Francci3_2764: ABC transporter related [K02031]
Francci3_4545: 60 kDa inner membrane insertion protein [K03217]
Francci3_0567: SecE subunit of protein translocation complex [K03073]
Francci3_1640: protein translocase subunit secG [K03075]
Francci3_0602: protein translocase subunit secY/sec61 alpha [K03076]
Francci3_1372: protein translocase subunit yajC [K03210]
Francci3_0767: protein translocase subunit secA [K03070; EC 7.4.2.8]
Francci3_3596: signal recognition particle-docking protein FtsY [K03110]
Francci3_3595: signal recognition particle subunit FFH/SRP54 (srp54) [K03106; EC 3.6.5.4]
Francci3_1821: Lantibiotic dehydratase-like [K20483; EC 3.13.2.4]
Francci3_3315: Lantibiotic dehydratase-like [K20483; EC 3.13.2.4]
Francci3_2033: Lantibiotic dehydratase-like [K20483; EC 3.13.2.4]
Francci3_1127: Lantibiotic dehydratase-like [K20483; EC 3.13.2.4]
Francci3_1822: conserved hypothetical protein [K20484; EC 3.13.2.4]
Francci3_1126: Lanthionine synthetase C-like [K20484; EC 3.13.2.4]
Francci3_2032: conserved hypothetical protein [K20484; EC 3.13.2.4]
Francci3_0205: hypothetical protein [K20484; EC 3.13.2.4]
Francci3_3314: conserved hypothetical protein [K20484; EC 3.13.2.4]
Francci3_3531: hypothetical protein [K20484; EC 3.13.2.4]
Francci3_3997: hypothetical protein [K20484; EC 3.13.2.4]

This pathway is Quorum sensing - Frankia casuarinae.
KEGG pathway fra02024
Class: Cellular Processes > Cellular community - prokaryotes

Quorum sensing (QS) is a regulatory system that allows bacteria to share information about cell density and adjust gene expression accordingly. All QS bacteria produce and release chemical signal molecules called autoinducers (AIs) that increase in concentration as a function of cell density. The most commonly studied AIs belong to one of the following three categories: acylated homoserine lactones, also referred to as AI-1, used by Gram-negative bacteria; peptide signals, used by Gram-positive bacteria; and AI-2, used by both Gram-negative and Gram-positive bacteria. QS can be divided into at least 4 steps: production of AIs by the bacterial cell; release of AIs, either actively or passively, into the surrounding environment; recognition of AIs by specific receptors; and leading to changes in gene regulation once they exceed a threshold concentration. The processes controlled by QS include virulence, competence, conjugation, antibiotic production, motility, sporulation, and biofilm formation.
